External stimuli response > pathogen > pattern-triggered immunity (PTI) network > fungal elicitor response > protein kinase (PBL27/RLCK185)
Brassica napus, MapMan bin assignment (PLAZA 5.0)

Identifier: 26.9.1.2.3
Parent bin: External stimuli response > pathogen > pattern-triggered immunity (PTI) network > fungal elicitor response

Genes assigned to this bin (11):
A03p05840, A03p08990, C03p10450, C09p57840, A10p20950, A02p01700, C03p06920, C09p63950, C02p00680, C02p05910, A10p25060
